Myo-inositol biosynthesis in Setophaga kirtlandii

Class: Polyol metabolism. Proteins placed by automatic annotation (unreviewed entries).

Sub-pathway: myo-inositol from D-glucose 6-phosphate
Step 1 of 2: inositol-3-phosphate synthase (EC 5.5.1.4). Genes: Isyna1a (SETKIR_R14888, A0A7L0QA30)
  D-glucose 6-phosphate = 1D-myo-inositol 3-phosphate [RHEA:10716]
Step 2 of 2: inositol-phosphate phosphatase (EC 3.1.3.25). Genes: Impa2 (SETKIR_R07810, A0A7L0QNX9)
  a myo-inositol phosphate + H2O = myo-inositol + phosphate [RHEA:24056]

Not placed at a step:
Other members. Genes: Impa1 (SETKIR_R12285, A0A7L0QFN9)
